Organism: Geobacillus genomosp. 3. Proteins placed by automatic annotation (unreviewed entries).

Sub-pathway: 1,4-dihydroxy-2-naphthoate from chorismate
Step 1 of 7: isochorismate synthase (EC 5.4.4.2). Genes: menF (M493_14900, S5Z8S8)
  chorismate = isochorismate [RHEA:18985]
Step 2 of 7: 2-succinyl-5-enolpyruvyl-6-hydroxy-3-cyclohexene-1-carboxylic-acid synthase (EC 2.2.1.9). Genes: menD (M493_14895, S6A3M3)
  isochorismate + 2-oxoglutarate + H(+) = 5-enolpyruvoyl-6-hydroxy-2-succinyl-cyclohex-3-ene-1-carboxylate + CO2 [RHEA:25593]
Step 3 of 7: 2-succinyl-6-hydroxy-2,4-cyclohexadiene-1-carboxylate synthase (EC 4.2.99.20). Genes: menH (M493_14890, S5ZFT1)
  5-enolpyruvoyl-6-hydroxy-2-succinyl-cyclohex-3-ene-1-carboxylate = (1R,6R)-6-hydroxy-2-succinyl-cyclohexa-2,4-diene-1-carboxylate + pyruvate [RHEA:25597]
Step 4 of 7: o-succinylbenzoate synthase (EC 4.2.1.113). Genes: menC (M493_04745, S6A0N2)
  (1R,6R)-6-hydroxy-2-succinyl-cyclohexa-2,4-diene-1-carboxylate = 2-succinylbenzoate + H2O [RHEA:10196]
Step 5 of 7: o-succinylbenzoate--CoA ligase (EC 6.2.1.26). Genes: menE (M493_14880, S5ZS09)
  2-succinylbenzoate + ATP + CoA = 2-succinylbenzoyl-CoA + AMP + diphosphate [RHEA:17009]
Step 6 of 7: 1,4-dihydroxy-2-naphthoyl-CoA synthase (EC 4.1.3.36). Genes: menB (M493_14885, S5Z2E3)
  2-succinylbenzoyl-CoA + H(+) = 1,4-dihydroxy-2-naphthoyl-CoA + H2O [RHEA:26562]

Pathway: 1,4-dihydroxy-2-naphthoate biosynthesis (quinol/quinone metabolism) in Geobacillus genomosp. 3.
